# Protein processing in endoplasmic reticulum - Artemia franciscana
KEGG pathway afra04141
Organism: Artemia franciscana (Eukaryotes > Animals > other Arthropods > Crustaceans)
Derived from the reference map by orthology, which does not show that the pathway is active here.
Only part of this genome's gene assignments is listed here.
Class: Genetic Information Processing > Folding, sorting and degradation

The endoplasmic reticulum (ER) is a subcellular organelle where proteins are folded with the help of lumenal chaperones. Newly synthesized peptides enter the ER via the sec61 pore and are glycosylated. Correctly folded proteins are packaged into transport vesicles that shuttle them to the Golgi complex. Misfolded proteins are retained within the ER lumen in complex with molecular chaperones. Proteins that are terminally misfolded bind to BiP and are directed toward degradation through the proteasome in a process called ER-associated degradation (ERAD). Accumulation of misfolded proteins in the ER causes ER stress and activates a signaling pathway called the unfolded protein response (UPR). In certain severe situations, however, the protective mechanisms activated by the UPR are not sufficient to restore normal ER function and cells die by apoptosis.

Interactions and regulation (reference wiring, genes placed by orthology)
- Key: -> activation, -| inhibition, => induced expression, =| repressed expression, --- binding, -+- dissociation, ..> indirect effect, -/- lost interaction, ... state change.
- Sec13 --- Sar1
- 136036420 [PREB] -> Sar1
- 136034404 [BCAP31] --- the complex of l(1)G0320/SsRbeta/Tapdelta + Sec61beta/136032772 [SEC61A]
- 136026422 [NSFL1C] --- 136033254 [VCP]/136035584 [VCP]/136035588 [VCP]
- Ire1 -> Xbp1
- 136036336 [MAP3K5]/136036346 [MAP3K5] -> 136033376 [MAP2K7]
- 136033376 [MAP2K7] -> bsk

Genes
- GCS1 (136029870): uncharacterized protein LOC136029870 [K01228; EC 3.2.1.106]
- alpha-Man-Ia (136043864): mannosyl-oligosaccharide 1,2-alpha-mannosidase IA-like isoform X1 [K01230; EC 3.2.1.113]
- 136041412: peptide-N(4)-(N-acetyl-beta- glucosaminyl)asparagine amidase-like isoform X1 [K01456; EC 3.5.1.52]
- 136042051: peptide-N(4)-(N-acetyl-beta- glucosaminyl)asparagine amidase-like isoform X1 [K01456; EC 3.5.1.52]
- 136043505: heat shock 70 kDa protein cognate 4-like [K03283]
- Cul1 (136038162): cullin 1 [K03347]
- Roc1a (136038535): RING-box protein 1A-like [K03868; EC 2.3.2.32]
- 136038991: RING-box protein 1A-like [K03868; EC 2.3.2.32]
- 136038992: RING-box protein 1A-like [K03868; EC 2.3.2.32]
- 136038993: RING-box protein 1A-like [K03868; EC 2.3.2.32]
- 136036336: mitogen-activated protein kinase kinase kinase 15-like [K04426; EC 2.7.11.25]
- 136036346: mitogen-activated protein kinase kinase kinase 15-like [K04426; EC 2.7.11.25]
- 136033376: serine\/threonine-protein kinase dst3-like isoform X1 [K04431; EC 2.7.12.2]
- bsk (136038964): stress-activated protein kinase JNK-like isoform X1 [K04440; EC 2.7.11.24]
- Ubqn (136031272): ubiquilin [K04523]
- 136025459: ubiquitin-conjugating enzyme E2 J2-like [K04554; EC 2.3.2.23]
- 136027010: ubiquitin-conjugating enzyme E2 J2-like [K04554; EC 2.3.2.23]
- 136027014: ubiquitin-conjugating enzyme E2 J2-like [K04554; EC 2.3.2.23]
- 136038427: ubiquitin-conjugating enzyme E2 J2-like [K04554; EC 2.3.2.23]
- 136038859: ubiquitin-conjugating enzyme E2 J2-like [K04554; EC 2.3.2.23]
- Ubc7 (136028120): ubiquitin-conjugating enzyme E2 G2-like [K04555; EC 2.3.2.23]
- park (136039950): E3 ubiquitin-protein ligase parkin-like isoform X1 [K04556; EC 2.3.2.31]
- Tapdelta (136029263): translocon-associated protein subunit delta [K04571]
- GCS2alpha (136029543): neutral alpha-glucosidase AB-like isoform X1 [K05546; EC 3.2.1.207]
- eff (136031656): ubiquitin-conjugating enzyme E2-17 kDa [K06689; EC 2.3.2.23]
- 136031981: ubiquitin-conjugating enzyme E2-17 kDa-like [K06689; EC 2.3.2.23]
- Stt3B (136034953): dolichyl-diphosphooligosaccharide--protein glycosyltransferase subunit STT3B-like [K07151; EC 2.4.99.18]
- Stt3A (136035962): dolichyl-diphosphooligosaccharide--protein glycosyltransferase subunit STT3A-like [K07151; EC 2.4.99.18]
- S2P (136039244): membrane-bound transcription factor site-2 protease-like [K07765; EC 3.4.24.85]
- Sar1 (136038768): small COPII coat GTPase SAR1A-like [K07953; EC 3.6.5.-]
- 136036348: calnexin-like isoform X1 [K08054]
- 136038099: protein disulfide-isomerase A3-like [K08056; EC 5.3.4.1]
- 136039494: calreticulin [K08057]
- 136033572: membrane-bound transcription factor site-1 protease-like isoform X1 [K08653; EC 3.4.21.112]
- Ire1 (136026201): serine\/threonine-protein kinase\/endoribonuclease IRE1-like isoform X1 [K08852; EC 2.7.11.1, 3.1.26.-]
- PEK (136025082): eukaryotic translation initiation factor 2-alpha kinase-like isoform X1 [K08860; EC 2.7.11.1]
- Xbp1 (136026033): X box-binding protein 1 [K09027]
- Atf6 (136036395): cyclic AMP-dependent transcription factor ATF-6 alpha [K09054]
- Sec61beta (136043617): protein transport protein SEC61 subunit beta [K09481]
- Hsc70Cb (136035182): heat shock protein 110kDa [K09485]
- 136031538: hypoxia up-regulated protein 1-like [K09486]
- Gp93 (136032747): heat shock protein 90kDa beta [K09487]
- 136030813: uncharacterized protein LOC136030813 [K09490; EC 5.6.1.10]
- 136035715: endoplasmic reticulum chaperone BiP [K09490; EC 5.6.1.10]
- 136041058: endoplasmic reticulum chaperone BiP-like [K09490; EC 5.6.1.10]
- 136041448: endoplasmic reticulum chaperone BiP-like [K09490; EC 5.6.1.10]
- 136042538: endoplasmic reticulum chaperone BiP-like [K09490; EC 5.6.1.10]
- Droj2 (136037661): DnaJ homolog subfamily A member 1 [K09502]
- 136034961: DnaJ homolog subfamily A member 2 [K09503]
- shv (136028247): DnaJ homolog subfamily B member 11 [K09517]
- 136038767: DnaJ homolog subfamily B member 12 [K09518]
- 136039508: DnaJ homolog subfamily C member 1 [K09521]
- P58IPK (136033162): dnaJ homolog subfamily C member 3-like [K09523]
- Csp (136032722): DnaJ homolog subfamily C member 5 [K09525]
- 136027171: DnaJ homolog subfamily C member 10 [K09530; EC 1.8.4.-]
- Sec63 (136041966): translocation protein SEC63 [K09540]
- 136027979: alpha-crystallin B chain-like isoform X1 [K09542]
- 136035315: BCL2-associated athanogene 2 [K09556]
- 136025628: E3 ubiquitin-protein ligase CHIP-like [K09561; EC 2.3.2.27]
- 136025870: E3 ubiquitin-protein ligase CHIP-like [K09561; EC 2.3.2.27]
- 136029268: E3 ubiquitin-protein ligase CHIP-like [K09561; EC 2.3.2.27]
- 136025233: hsp70-interacting protein [K09562]
- 136030092: protein disulfide-isomerase-like [K09580; EC 5.3.4.1]
- 136034624: protein disulfide-isomerase 2-like [K09580; EC 5.3.4.1]
- 136039310: protein disulfide-isomerase-like isoform X1 [K09580; EC 5.3.4.1]
- 136040078: protein disulfide-isomerase-like [K09580; EC 5.3.4.1]
- 136027653: probable protein disulfide-isomerase A4 isoform X1 [K09582; EC 5.3.4.1]
- 136036714: protein disulfide-isomerase A6 homolog [K09584; EC 5.3.4.1]
- 136040153: protein disulfide-isomerase A6 homolog [K09584; EC 5.3.4.1]
- ergic53 (136037749): lectin, mannose-binding 1 [K10080]
- 136024941: lectin, mannose-binding 2 [K10082]
- 136034773: ER degradation enhancer, mannosidase alpha-like 1 [K10084]
- 136032142: ER degradation enhancer, mannosidase alpha-like 2 [K10085]
- 136038223: ER degradation enhancer, mannosidase alpha-like 3 [K10086]
- Ube2g1 (136026081): ubiquitin-conjugating enzyme E2 G1-like [K10575; EC 2.3.2.23]
- 136026510: ubiquitin-conjugating enzyme E2 J1-like isoform X1 [K10578; EC 2.3.2.23]
- Ube4B (136027154): ubiquitin conjugation factor E4 B-like [K10597; EC 2.3.2.27]
- sip3 (136029093): E3 ubiquitin-protein ligase synoviolin A-like [K10601; EC 2.3.2.27]
- 136034546: E3 ubiquitin-protein ligase MARCHF6-like [K10661; EC 2.3.2.27]
- 136025984: E3 ubiquitin-protein ligase RNF185-like isoform X1 [K10666; EC 2.3.2.27]
- Rad23 (136032948): UV excision repair protein RAD23 [K10839]
- 136032772: protein transport protein Sec61 subunit alpha-like 1 [K10956]
- Uggt (136027655): UDP-glucose:glycoprotein glucosyltransferase [K11718; EC 2.4.1.-]
- Trp1 (136032773): translocation protein SEC62 [K12275]
- 136035437: dolichyl-diphosphooligosaccharide---protein glycosyltransferase subunit 1 (ribophorin I) [K12666]
- 136031208: dolichyl-diphosphooligosaccharide---protein glycosyltransferase subunit 2 (ribophorin II) [K12667]
- Dad1 (136033941): dolichyl-diphosphooligosaccharide---protein glycosyltransferase subunit DAD1/OST2 [K12668]
- Ost48 (136030486): dolichyl-diphosphooligosaccharide---protein glycosyltransferase subunit DDOST/WBP1 [K12670]
- l(1)G0320 (136033888): translocon-associated protein subunit alpha [K13249]
- SsRbeta (136028831): translocon-associated protein subunit beta [K13250]
- 136033254: transitional endoplasmic reticulum ATPase-like [K13525]
- 136035584: transitional endoplasmic reticulum ATPase-like [K13525]
- 136035588: transitional endoplasmic reticulum ATPase TER94-like [K13525]
- 136034641: ubiquitin thioesterase Otu1-like [K13719; EC 3.1.2.-]
- 136034643: ubiquitin thioesterase Otu1-like [K13719; EC 3.1.2.-]
- prtp (136036458): thioredoxin domain-containing protein 5-like [K13984; EC 5.3.4.1]
- Der-2 (136032250): Derlin-2/3 [K13989]
- 136024693: nucleotide exchange factor SIL1-like [K14001]
- 136024762: nucleotide exchange factor SIL1-like [K14001]
- 136036420: prolactin regulatory element-binding protein [K14003]
- Sec13 (136037845): protein transport protein SEC13 [K14004]
- 136029082: endoplasmic reticulum lectin 1 [K14008]
- 136034404: B-cell receptor-associated protein 31 [K14009]
- 136026422: UBX domain-containing protein 1 [K14012]
- Ufd1-like (136033660): ubiquitin fusion degradation protein 1 [K14016]
- 136030266: selenoprotein S [K14025]
- Hrd3 (136029221): SEL1 protein [K14026]
- Ostgamma (136031963): tumor suppressor candidate 3-like [K19478]
- alpha-Man-Ib (136037326): endoplasmic reticulum mannosyl-oligosaccharide 1,2-alpha-mannosidase-like isoform X1 [K23741; EC 3.2.1.209]
- 136033557: oligosaccharyltransferase complex subunit OSTC [K26501]
- 136037827: dolichyl-diphosphooligosaccharide--protein glycosyltransferase subunit KCP2 [K28202]
